Glyoxylate and dicarboxylate metabolism - Paenibacillus glucanolyticus
KEGG pathway pglu00630
Organism: Paenibacillus glucanolyticus (Prokaryotes > Bacteria > Bacilli > Paenibacillus)
The steps and any description are KEGG's general ones. This genome's genes are matched to them by orthology.
Only part of this genome's gene assignments is listed here.
Class: Metabolism > Carbohydrate metabolism

## Reactions
Hydrogen peroxide => Oxygen. 2 Hydrogen peroxide <=> Oxygen + 2 H2O (R00009, EC 1.11.1.6). Catalysed by catalase: A3958_22730.
Glycine => Ammonia. Glycine + Tetrahydrofolate + NAD+ <=> 5,10-Methylenetetrahydrofolate + Ammonia + CO2 + NADH + H+ (R01221, EC 1.4.1.27). Catalysed by dihydrolipoyl dehydrogenase: A3958_20595; glycine cleavage system H protein: A3958_22715.
Acetyl-CoA + Oxaloacetate <=> Citrate. Citrate + CoA <=> Acetyl-CoA + H2O + Oxaloacetate (R00351, EC 2.3.3.5). Catalysed by 2-methylcitrate synthase: A3958_02335.
L-Glutamate => L-Glutamine. ATP + L-Glutamate + Ammonia <=> ADP + Orthophosphate + L-Glutamine (R00253, EC 6.3.1.2). Catalysed by glutamine synthetase: A3958_03045.
D-Glycerate <=> 2-Hydroxy-3-oxopropanoate. D-Glycerate + NAD+ <=> 2-Hydroxy-3-oxopropanoate + NADH + H+ (R01745, EC 1.1.1.60). Catalysed by 2-hydroxy-3-oxopropionate reductase: garR (A3958_17000).
D-Glycerate <=> 2-Hydroxy-3-oxopropanoate. D-Glycerate + NADP+ <=> 2-Hydroxy-3-oxopropanoate + NADPH + H+ (R01747, EC 1.1.1.60). Catalysed by 2-hydroxy-3-oxopropionate reductase: garR.
